Pathway: Starch and sucrose metabolism - Ectothiorhodospira haloalkaliphila
KEGG pathway hhc00500
Organism: Ectothiorhodospira haloalkaliphila (Prokaryotes > Bacteria > other Gammaproteobacteria > Ectothiorhodospira)
Genes are placed on KEGG's reference pathway by orthology. The organism may not use every step.
Only part of this genome's gene assignments is listed here.
Class: Metabolism > Carbohydrate metabolism

[Glycogen biosynthesis, glucose-1P => glycogen/starch (module M00854, complete in this genome)]
1) D-Glucose 1-phosphate => UDP-glucose. UTP + D-Glucose 1-phosphate <=> Diphosphate + UDP-glucose (R00289, EC 2.7.7.9). Catalysed by UTP--glucose-1-phosphate uridylyltransferase: M911_08365.
2) UDP-glucose => Amylose. Reaction R00292.
3) From the substrate of step 1: D-Glucose 1-phosphate => ADP-glucose. ATP + D-Glucose 1-phosphate <=> Diphosphate + ADP-glucose (R00948, EC 2.7.7.27). Catalysed by glucose-1-phosphate adenylyltransferase: glgC (M911_08175).
4) ADP-glucose => Amylose. ADP-glucose + Amylose <=> ADP + Amylose (R02421, EC 2.4.1.21). Catalysed by starch synthase: M911_03675.
5) Amylose <=> Starch (R02110, EC 2.4.1.18). Catalysed by 1,4-alpha-glucan branching enzyme: M911_08170.

[Trehalose biosynthesis, D-glucose-1P => trehalose (module M00565, partly present)]
1) D-Glucose 1-phosphate => ADP-glucose. Reaction R00948 (glgC), as in step 3 of module M00854.
2) ADP-glucose => Amylose. Reaction R02421 (M911_03675), as in step 4 of module M00854.
3) Amylose => Starch. Reaction R02110 (M911_08170), as in step 5 of module M00854.
4) Starch => Maltodextrin. Starch + n H2O <=> (n+1) Maltodextrin (R11261, EC 3.2.1.68). Catalysed by isoamylase: M911_04190, M911_15340.
5) Maltodextrin <=> 1-alpha-D-[(1->4)-alpha-D-Glucosyl](n-1)-alpha-D-glucopyranoside. Reaction R01824.
6) 1-alpha-D-[(1->4)-alpha-D-Glucosyl](n-1)-alpha-D-glucopyranoside => alpha,alpha-Trehalose. 1-alpha-D-[(1->4)-alpha-D-Glucosyl](n-1)-alpha-D-glucopyranoside + H2O <=> alpha,alpha-Trehalose + Maltodextrin (R11256, EC 3.2.1.141). Catalysed by maltooligosyltrehalose trehalohydrolase: M911_14670.

[Glycogen degradation, glycogen => glucose-6P (module M00855, partly present)]
1) Starch => D-Glucose 1-phosphate. Starch + Orthophosphate <=> Amylose + D-Glucose 1-phosphate (R02111, EC 2.4.1.1). Catalysed by glycogen phosphorylase: M911_01520; 4-alpha-glucanotransferase: M911_08185.
2) D-Glucose 1-phosphate <=> D-Glucose 6-phosphate (R08639, EC 5.4.2.2). Catalysed by phosphoglucomutase: M911_10680; phosphomannomutase / phosphoglucomutase: M911_00625.

[Further reactions]
  D-Glucose => D-Glucose 6-phosphate. ATP + D-Glucose <=> ADP + D-Glucose 6-phosphate (R00299, EC 2.7.1.2). Catalysed by glucokinase: M911_03300.
  alpha,alpha-Trehalose => D-Glucose. alpha,alpha-Trehalose + H2O <=> 2 D-Glucose (R00010, EC 3.2.1.28). Catalysed by alpha,alpha-trehalase: M911_14665.
  D-Glucose 6-phosphate <=> D-Fructose 6-phosphate (R00771, EC 5.3.1.9). Catalysed by glucose-6-phosphate isomerase: pgi (M911_03680).
  Maltose => D-Glucose + Amylose. Amylose + n D-Glucose <=> n Maltose (R05196, EC 2.4.1.25). Catalysed by 4-alpha-glucanotransferase: M911_08185.
  UDP-glucose => Sucrose 6'-phosphate. UDP-glucose + D-Fructose 6-phosphate <=> UDP + Sucrose 6'-phosphate (R00766, EC 2.4.1.14). Catalysed by sucrose-phosphate synthase: M911_07515.
  D-Fructose => D-Fructose 6-phosphate. ATP + D-Fructose <=> ADP + D-Fructose 6-phosphate (R00760, EC 2.7.1.4). Catalysed by fructokinase: M911_00570.
  D-Fructose + UDP-glucose => Sucrose. UDP-glucose + D-Fructose <=> UDP + Sucrose (R00806, EC 2.4.1.13). Catalysed by sucrose synthase: M911_00600.

[Modules complete in this genome]
  Glycogen biosynthesis, glucose-1P => glycogen/starch (M00854)
